# RNA processing > organelle machinery > ribonuclease activities > endoribonuclease (RNC3/4)

Organism: Triticum dicoccoides
Source: MapMan bin assignment (PLAZA 5.0)

Genes assigned to this bin (2):
- TRIDC3BG016980
- TRIDC3AG012630

Identifier: 16.11.1.8
Parent bin: RNA processing > organelle machinery > ribonuclease activities
